Organism: Brassica rapa
Source: MapMan bin assignment (PLAZA 5.0)

Catalytic component PP4c (1):
BraA03t14756Z

Regulatory component PP4R2L (2):
BraA02t05358Z, BraA03t10137Z

Regulatory component PP4R3 (4):
BraA01t04421Z, BraA02t08787Z, BraA03t12661Z, BraA05t22857Z

MapMan bin: Protein modification > phosphorylation > protein serine/threonine phosphatase superfamily > PPP Fe-Zn-dependent phosphatase families > PP4-class phosphatase complex
Identifier: 18.4.25.1.3
Parent bin: Protein modification > phosphorylation > protein serine/threonine phosphatase superfamily > PPP Fe-Zn-dependent phosphatase families
Child terms with annotated genes: Protein modification > phosphorylation > protein serine/threonine phosphatase superfamily > PPP Fe-Zn-dependent phosphatase families > PP4-class phosphatase complex > catalytic component PP4c (1); Protein modification > phosphorylation > protein serine/threonine phosphatase superfamily > PPP Fe-Zn-dependent phosphatase families > PP4-class phosphatase complex > regulatory component PP4R2L (2); Protein modification > phosphorylation > protein serine/threonine phosphatase superfamily > PPP Fe-Zn-dependent phosphatase families > PP4-class phosphatase complex > regulatory component PP4R3 (4)
